Organism: Petunia axillaris
Source: PlantRegMap (part 2 of 2)
Method: promoter scan with the factor's binding motif, no further support

Genes with the motif in their promoter, continued:
Peaxi162Scf00755g00021, Peaxi162Scf00839g00235, Peaxi162Scf00036g00222, Peaxi162Scf00332g00058, Peaxi162Scf00304g01113, Peaxi162Scf00679g00134, Peaxi162Scf00152t00091, Peaxi162Scf01216g00030, Peaxi162Scf00190g00611, Peaxi162Scf00011g00741, Peaxi162Scf00291g00210, Peaxi162Scf00647g00216, Peaxi162Scf00170g00215, Peaxi162Scf00216g00141, Peaxi162Scf00373g00122, Peaxi162Scf00294g01215, Peaxi162Scf00111g01139, Peaxi162Scf00371g00312, Peaxi162Scf01253g00018, Peaxi162Scf00362g00840, Peaxi162Scf00220g00091, Peaxi162Scf00002g00349, Peaxi162Scf00001g00599, Peaxi162Scf00192g00046, Peaxi162Scf00047g02430,
Peaxi162Scf00774g00001, Peaxi162Scf01517g00134, Peaxi162Scf00651g00065, Peaxi162Scf00036g01622, Peaxi162Scf00057g02231, Peaxi162Scf00140g00812, Peaxi162Scf00802g00236, Peaxi162Scf00438g00626, Peaxi162Scf00048g00042, Peaxi162Scf00011g00031, Peaxi162Scf00198g01528, Peaxi162Scf01183g00139, Peaxi162Scf01105g00008, Peaxi162Scf00271g00835, Peaxi162Scf00877g00126, Peaxi162Scf00016g01128, Peaxi162Scf00045g02025, Peaxi162Scf00392g00732, Peaxi162Scf00694g00021, Peaxi162Scf00207g00432, Peaxi162Scf00623g00213, Peaxi162Scf00950g00007, Peaxi162Scf00138g00061, Peaxi162Scf00610g00366, Peaxi162Scf00111g01466,
Peaxi162Scf00765g00021, Peaxi162Scf00568g00415, Peaxi162Scf00139g00616, Peaxi162Scf00328g00826, Peaxi162Scf00015g01033, Peaxi162Scf00171g00621, Peaxi162Scf00284g00228, Peaxi162Scf00299g00355, Peaxi162Scf00451g00421, Peaxi162Scf00001g34002, Peaxi162Scf00391g00430, Peaxi162Scf00422g00514, Peaxi162Scf00015g00943, Peaxi162Scf00984g00215, Peaxi162Scf00187g01114, Peaxi162Scf00078g01324, Peaxi162Scf00876g00446, Peaxi162Scf00075g01328, Peaxi162Scf01007g00024, Peaxi162Scf00286g00911, Peaxi162Scf00299g00236, Peaxi162Scf00689g00054, Peaxi162Scf01149g00220, Peaxi162Scf00700g00033, Peaxi162Scf00038g02327,
Peaxi162Scf00480g00058, Peaxi162Scf00603g00012, Peaxi162Scf00274g00075, Peaxi162Scf00391g00042, Peaxi162Scf00038g01528, Peaxi162Scf00017g02830, Peaxi162Scf01150g00022, Peaxi162Scf00390g00138, Peaxi162Scf00046g00154, Peaxi162Scf00842g00418, Peaxi162Scf00051g00213, Peaxi162Scf00036g00318, Peaxi162Scf00586g00013, Peaxi162Scf00111g00533, Peaxi162Scf00009g00347, Peaxi162Scf00134g00151, Peaxi162Scf00370g00110, Peaxi162Scf00207g00526, Peaxi162Scf00149g00723, Peaxi162Scf00236g00711, Peaxi162Scf00843g00011, Peaxi162Scf00102g01756, Peaxi162Scf00870g00218, Peaxi162Scf00008g02313, Peaxi162Scf00094g00062,
Peaxi162Scf00282g00133, Peaxi162Scf00170g00022, Peaxi162Scf00694g00043, Peaxi162Scf00047g00009, Peaxi162Scf00325g00004, Peaxi162Scf00264g00846, Peaxi162Scf00436g00825, Peaxi162Scf00011g00940, Peaxi162Scf00013g00321, Peaxi162Scf00045g01323, Peaxi162Scf00585g00061, Peaxi162Scf00073g00129, Peaxi162Scf00236g00710, Peaxi162Scf00794g00009, Peaxi162Scf00043g02713, Peaxi162Scf00403g00041, Peaxi162Scf00216g00126, Peaxi162Scf00038g02027, Peaxi162Scf00310g00525, Peaxi162Scf00768g00210, Peaxi162Scf00132g00417, Peaxi162Scf00422g00923, Peaxi162Scf00744g00013, Peaxi162Scf00358g00815, Peaxi162Scf00073g02027,
Peaxi162Scf00441g00216, Peaxi162Scf00065g01213, Peaxi162Scf00229g00011, Peaxi162Scf00389g00071, Peaxi162Scf00672g00611, Peaxi162Scf00198g00513, Peaxi162Scf00740g00554, Peaxi162Scf00717g00016, Peaxi162Scf00027g00225, Peaxi162Scf00176g00113, Peaxi162Scf00174g01410, Peaxi162Scf00441g00057, Peaxi162Scf01192g00315, Peaxi162Scf00073g00110, Peaxi162Scf00699g00638, Peaxi162Scf01553g00013, Peaxi162Scf00331g00033, Peaxi162Scf00083g00052, Peaxi162Scf00434g00727, Peaxi162Scf00365g00021, Peaxi162Scf00145g01719, Peaxi162Scf00271g00056, Peaxi162Scf00408g00840, Peaxi162Scf00332g00015, Peaxi162Scf00074g00113,
Peaxi162Scf00224g00411, Peaxi162Scf00224g00034, Peaxi162Scf00955g00034, Peaxi162Scf00225g00128, Peaxi162Scf00378g00010, Peaxi162Scf01079g00214, Peaxi162Scf00887g00014, Peaxi162Scf01626g00017, Peaxi162Scf00427g00616, Peaxi162Scf00059g00193, Peaxi162Scf00738g00116, Peaxi162Scf00413g00061, Peaxi162Scf00296g00135, Peaxi162Scf00363g00823, Peaxi162Scf00691g00320, Peaxi162Scf00092g00131, Peaxi162Scf00287g00098, Peaxi162Scf00194g00015, Peaxi162Scf00015g02010, Peaxi162Scf00420g00853, Peaxi162Scf00176g00132, Peaxi162Scf00129g00014, Peaxi162Scf00131g00101, Peaxi162Scf00009g02525, Peaxi162Scf00921g00131,
Peaxi162Scf00038g01028, Peaxi162Scf00648g00315, Peaxi162Scf00377g00018, Peaxi162Scf00451g00113, Peaxi162Scf00984g00214, Peaxi162Scf00655g00329, Peaxi162Scf00875g00229, Peaxi162Scf00160g00834, Peaxi162Scf00014g00101, Peaxi162Scf00015g00145, Peaxi162Scf00209g00017, Peaxi162Scf00171g00094, Peaxi162Scf00626g00414, Peaxi162Scf00003g00154, Peaxi162Scf00197g00052, Peaxi162Scf00580g00016, Peaxi162Scf00145g00168, Peaxi162Scf01414g00010, Peaxi162Scf00160g01530, Peaxi162Scf00981g00419, Peaxi162Scf00439g00042, Peaxi162Scf01121g00112, Peaxi162Scf00230g01010, Peaxi162Scf00789t00052, Peaxi162Scf00883g01012,
Peaxi162Scf00080g00161, Peaxi162Scf00340g00811, Peaxi162Scf00071g00537, Peaxi162Scf00180g00216, Peaxi162Scf00011g01219, Peaxi162Scf01029g00016, Peaxi162Scf00915g00121, Peaxi162Scf00684g00038, Peaxi162Scf01124g00005, Peaxi162Scf00017g00256, Peaxi162Scf00002g00374, Peaxi162Scf00000g05838, Peaxi162Scf00188g00617, Peaxi162Scf00794g00320, Peaxi162Scf00658g00010, Peaxi162Scf00386g00007, Peaxi162Scf00281g00321, Peaxi162Scf00473g00212, Peaxi162Scf00183g00418, Peaxi162Scf00559g00028, Peaxi162Scf00711g00214, Peaxi162Scf00079g00055, Peaxi162Scf01160g00001, Peaxi162Scf00074g01724, Peaxi162Scf00345g00030,
Peaxi162Scf00451g00420, Peaxi162Scf01007g00022, Peaxi162Scf00626g00719, Peaxi162Scf00194g00071, Peaxi162Scf00664g00015, Peaxi162Scf00006g00207, Peaxi162Scf00071g00831, Peaxi162Scf00319g00010, Peaxi162Scf00753g00063, Peaxi162Scf00562g00024, Peaxi162Scf02113g00007, Peaxi162Scf00403g00841, Peaxi162Scf00421g00322, Peaxi162Scf00052g00336, Peaxi162Scf00580g00011, Peaxi162Scf00394g00021, Peaxi162Scf00930g00046, Peaxi162Scf00205g00919, Peaxi162Scf00258g00009, Peaxi162Scf00201g00230, Peaxi162Scf01012g00004, Peaxi162Scf00218g00314, Peaxi162Scf00495g00049, Peaxi162Scf01302g00031, Peaxi162Scf01242g00029,
Peaxi162Scf00010g00197, Peaxi162Scf00984g00258, Peaxi162Scf00000g08420, Peaxi162Scf00287g01631, Peaxi162Scf00015g00268, Peaxi162Scf00487g00313, Peaxi162Scf00284g00618, Peaxi162Scf00003g04338, Peaxi162Scf00777g00522, Peaxi162Scf00064g01528, Peaxi162Scf00768g00112, Peaxi162Scf00328g00820, Peaxi162Scf00096g01114, Peaxi162Scf00780g00014, Peaxi162Scf01143g00013, Peaxi162Scf00135g00111, Peaxi162Scf00019g00184, Peaxi162Scf00968g00215, Peaxi162Scf00636g00022, Peaxi162Scf00191g01212, Peaxi162Scf00421g00830, Peaxi162Scf00191g01422, Peaxi162Scf00039g01322, Peaxi162Scf00149g00813, Peaxi162Scf00462g00512,
Peaxi162Scf00300g00828, Peaxi162Scf00686g00043, Peaxi162Scf00668g00438, Peaxi162Scf00428g00715, Peaxi162Scf01184g00019, Peaxi162Scf00073g02119, Peaxi162Scf00993g00028, Peaxi162Scf00091g00169, Peaxi162Scf00452g00826, Peaxi162Scf01263g00012, Peaxi162Scf00438t00051, Peaxi162Scf00127g00127, Peaxi162Scf00441g00215, Peaxi162Scf00069g00214, Peaxi162Scf00747g00211, Peaxi162Scf00007g00418, Peaxi162Scf00952g00111, Peaxi162Scf00772g00038, Peaxi162Scf01038g00145, Peaxi162Scf00019g00174, Peaxi162Scf00116g01410, Peaxi162Scf00753g00065, Peaxi162Scf00039g00510, Peaxi162Scf00045g01329, Peaxi162Scf00025g02431,
Peaxi162Scf00079g00716, Peaxi162Scf00009g00422, Peaxi162Scf00000g00752, Peaxi162Scf00069g01330, Peaxi162Scf00126g00126, Peaxi162Scf00308g00051, Peaxi162Scf01270g00119, Peaxi162Scf00758g00019, Peaxi162Scf00457g00003, Peaxi162Scf00493g00048, Peaxi162Scf00128g00034, Peaxi162Scf00005g00472, Peaxi162Scf00652g00422, Peaxi162Scf00692g00062, Peaxi162Scf01038g00011, Peaxi162Scf00218g01011, Peaxi162Scf00012g00108, Peaxi162Scf00700g00341, Peaxi162Scf01055g00117, Peaxi162Scf00523g00062, Peaxi162Scf00199g00517, Peaxi162Scf00073g00013, Peaxi162Scf00013g00630, Peaxi162Scf00348g00126, Peaxi162Scf01098g00013,
Peaxi162Scf00823g00024, Peaxi162Scf00304g00075, Peaxi162Scf00643g00112, Peaxi162Scf00174g00143, Peaxi162Scf01248g00315, Peaxi162Scf00319g00523, Peaxi162Scf00425g00088, Peaxi162Scf03057g00005, Peaxi162Scf00566g00051, Peaxi162Scf00282g00417, Peaxi162Scf00128g00052, Peaxi162Scf00207g00728, Peaxi162Scf00128g01763, Peaxi162Scf00009g00026, Peaxi162Scf00009g00219, Peaxi162Scf00521g00015, Peaxi162Scf00442g00627, Peaxi162Scf00442g00014, Peaxi162Scf00363g00033, Peaxi162Scf00736g00046, Peaxi162Scf00357g00054, Peaxi162Scf00947g00016, Peaxi162Scf00090g00818, Peaxi162Scf00087g00021, Peaxi162Scf00096g01617,
Peaxi162Scf00133g00152, Peaxi162Scf00959g00015, Peaxi162Scf00023g02225, Peaxi162Scf00045g00192, Peaxi162Scf00064g01530, Peaxi162Scf00178g00614, Peaxi162Scf00064g02019, Peaxi162Scf00130g00326, Peaxi162Scf00158g00319, Peaxi162Scf00222g00016, Peaxi162Scf00164g00512, Peaxi162Scf00660g00117, Peaxi162Scf00407g00069, Peaxi162Scf00518g00073, Peaxi162Scf00580g00012, Peaxi162Scf00011g01846, Peaxi162Scf00562g00002, Peaxi162Scf00035g02717, Peaxi162Scf00395g00411, Peaxi162Scf01229g00042, Peaxi162Scf00002g00389, Peaxi162Scf00436g00719, Peaxi162Scf01058g00175, Peaxi162Scf00428g00117, Peaxi162Scf00041g00519,
Peaxi162Scf01694g00019, Peaxi162Scf01073g00031, Peaxi162Scf00399g00810, Peaxi162Scf00035g00092, Peaxi162Scf01108g00110, Peaxi162Scf00160g01526, Peaxi162Scf00618g00005, Peaxi162Scf00084g00117, Peaxi162Scf00224g00217, Peaxi162Scf00237g00061, Peaxi162Scf00166g01046, Peaxi162Scf00038g01416, Peaxi162Scf00045g00087, Peaxi162Scf00795g00069, Peaxi162Scf00429g00064, Peaxi162Scf00349g00002, Peaxi162Scf01061g00014, Peaxi162Scf01279g00015, Peaxi162Scf00089g01344, Peaxi162Scf00095g00912, Peaxi162Scf00291g00054, Peaxi162Scf00516g00650, Peaxi162Scf00785g00114, Peaxi162Scf00187g00617, Peaxi162Scf01279g00022,
Peaxi162Scf00310g00615, Peaxi162Scf00258g00618, Peaxi162Scf00748g00027, Peaxi162Scf00074g01618, Peaxi162Scf00422g00071, Peaxi162Scf00016g01120, Peaxi162Scf00362g01165, Peaxi162Scf01327g00015, Peaxi162Scf00801g00712, Peaxi162Scf00980g00132, Peaxi162Scf00013g02613, Peaxi162Scf01157g00212, Peaxi162Scf00255g01119, Peaxi162Scf00091g00076, Peaxi162Scf00020g01027, Peaxi162Scf00282g00331, Peaxi162Scf00314g00315, Peaxi162Scf00523g00522, Peaxi162Scf00535g00124, Peaxi162Scf00039g01321, Peaxi162Scf01007g00110, Peaxi162Scf00133g00158, Peaxi162Scf01313g00117, Peaxi162Scf00390g00014, Peaxi162Scf00623g00214,
Peaxi162Scf00495g00010, Peaxi162Scf00683g00048, Peaxi162Scf00615g00035, Peaxi162Scf00270g00074, Peaxi162Scf00164g00613, Peaxi162Scf00008g01717, Peaxi162Scf00241g00220, Peaxi162Scf00062g00002, Peaxi162Scf00038g02329, Peaxi162Scf00493g00316, Peaxi162Scf00807g00025, Peaxi162Scf00531g00015, Peaxi162Scf00789g00535, Peaxi162Scf00224g00119, Peaxi162Scf01479g00013, Peaxi162Scf00102g00518, Peaxi162Scf00748g00037, Peaxi162Scf00434g00052, Peaxi162Scf00563g00414, Peaxi162Scf00015g01616, Peaxi162Scf00016g01219, Peaxi162Scf00010g03410, Peaxi162Scf00407g00417, Peaxi162Scf00038g00833, Peaxi162Scf00640g00055,
Peaxi162Scf00171g00931, Peaxi162Scf00038g01522, Peaxi162Scf00051g00088, Peaxi162Scf00128g01541, Peaxi162Scf00129g01036, Peaxi162Scf01838g00003, Peaxi162Scf00001g00044, Peaxi162Scf00735g00513, Peaxi162Scf00600g00024, Peaxi162Scf00039g00916, Peaxi162Scf00003g00341, Peaxi162Scf00025g02114, Peaxi162Scf00022g00047, Peaxi162Scf00760g00019, Peaxi162Scf00701g00513, Peaxi162Scf00185g00042, Peaxi162Scf00039g00614, Peaxi162Scf00319g00055, Peaxi162Scf00372g01214, Peaxi162Scf01623g00017, Peaxi162Scf00001g04022, Peaxi162Scf00117g00118, Peaxi162Scf00774g00220, Peaxi162Scf00078g01223, Peaxi162Scf00650g00334,
Peaxi162Scf00776g00227, Peaxi162Scf00445g00068, Peaxi162Scf00194g01043, Peaxi162Scf00011g01126, Peaxi162Scf00017g02910, Peaxi162Scf00408g00521, Peaxi162Scf00167g00216, Peaxi162Scf00047g01626, Peaxi162Scf00075g01011, Peaxi162Scf00015g00535, Peaxi162Scf00128g00137, Peaxi162Scf00089g00930, Peaxi162Scf00688g00128, Peaxi162Scf00420g00553, Peaxi162Scf01159g00226, Peaxi162Scf00845g00031, Peaxi162Scf00122g00410, Peaxi162Scf00837g00009, Peaxi162Scf00268g01210, Peaxi162Scf00078g01336, Peaxi162Scf00408g00523, Peaxi162Scf01826g00013, Peaxi162Scf00604g00005, Peaxi162Scf00175g00420, Peaxi162Scf00013g00437,
Peaxi162Scf00380g00619, Peaxi162Scf00342t00048, Peaxi162Scf00422g00916, Peaxi162Scf00406g01118, Peaxi162Scf00429g00012, Peaxi162Scf01178g00113, Peaxi162Scf02113g00015, Peaxi162Scf00074g01621, Peaxi162Scf00700g00429, Peaxi162Scf01218g00012, Peaxi162Scf00003g04929, Peaxi162Scf00496g00014, Peaxi162Scf00171g00011, Peaxi162Scf00634g00037, Peaxi162Scf00402g00076, Peaxi162Scf00141g00036, Peaxi162Scf00304g00619, Peaxi162Scf00526g00717, Peaxi162Scf00195g00830, Peaxi162Scf00805g00053, Peaxi162Scf00109g00517, Peaxi162Scf00994g00026, Peaxi162Scf00015g00033, Peaxi162Scf00078g01227, Peaxi162Scf00408g00083,
Peaxi162Scf01097g00415, Peaxi162Scf00038g02414, Peaxi162Scf00026g00225, Peaxi162Scf00219g00053, Peaxi162Scf00338g00521, Peaxi162Scf00784g00044, Peaxi162Scf00132g00018, Peaxi162Scf00461g00009, Peaxi162Scf00357g00218, Peaxi162Scf00328g01215, Peaxi162Scf00320g00217, Peaxi162Scf00231g00061, Peaxi162Scf00984g00219, Peaxi162Scf00732g00435, Peaxi162Scf00209g00016, Peaxi162Scf00132g00731, Peaxi162Scf00975g00016, Peaxi162Scf00182g00213, Peaxi162Scf00338g00002, Peaxi162Scf00141g01428, Peaxi162Scf00015g10039, Peaxi162Scf00347g00822, Peaxi162Scf00088g00063, Peaxi162Scf00744g00354, Peaxi162Scf00342t00052,
Peaxi162Scf00077g00034, Peaxi162Scf00094g00141, Peaxi162Scf00016g00239, Peaxi162Scf00263g00122, Peaxi162Scf00363t00051, Peaxi162Scf00063g02424, Peaxi162Scf01294g00227, Peaxi162Scf00929g00516, Peaxi162Scf00432t00101, Peaxi162Scf01333g00113, Peaxi162Scf00988g00321, Peaxi162Scf00271g00128, Peaxi162Scf00047g00221, Peaxi162Scf00198g00124, Peaxi162Scf00610g00014, Peaxi162Scf00273g00085, Peaxi162Scf00398g00919, Peaxi162Scf00083g00194, Peaxi162Scf00408g00843, Peaxi162Scf00066g01518, Peaxi162Scf00338g00426, Peaxi162Scf00381g00086, Peaxi162Scf00968g00020, Peaxi162Scf00155g00022, Peaxi162Scf00152g00013,
Peaxi162Scf00322g01516, Peaxi162Scf01007g00210, Peaxi162Scf00568g00520, Peaxi162Scf00226g00098, Peaxi162Scf00047g00522, Peaxi162Scf00352g00110, Peaxi162Scf00002g00375, Peaxi162Scf00061g00057, Peaxi162Scf01169g00017, Peaxi162Scf00373g01416, Peaxi162Scf00627g00042, Peaxi162Scf00212g00045, Peaxi162Scf00149g00128, Peaxi162Scf00021g00112, Peaxi162Scf00209g00325, Peaxi162Scf01061g00122, Peaxi162Scf00069g02012, Peaxi162Scf01006g00035, Peaxi162Scf00053g00528, Peaxi162Scf00081g00214, Peaxi162Scf00901g00215, Peaxi162Scf00933g00023, Peaxi162Scf00264g00321, Peaxi162Scf00241g00318, Peaxi162Scf02065g00021,
Peaxi162Scf00138g00041, Peaxi162Scf00165g01518, Peaxi162Scf00264g00414, Peaxi162Scf00078g00824, Peaxi162Scf00023g02220, Peaxi162Scf00383g00065, Peaxi162Scf00539g00210, Peaxi162Scf00939g00234, Peaxi162Scf00073g00173, Peaxi162Scf00339g01131, Peaxi162Scf00101g00079, Peaxi162Scf00101g01413, Peaxi162Scf00635g00716, Peaxi162Scf00047g02458, Peaxi162Scf00001g03430, Peaxi162Scf00258g00438, Peaxi162Scf00152g00646, Peaxi162Scf00608g00052, Peaxi162Scf00052g00162, Peaxi162Scf00700g00230, Peaxi162Scf00111g01334, Peaxi162Scf00080g00527, Peaxi162Scf00017g02338, Peaxi162Scf00654g00011, Peaxi162Scf00002g00097,
Peaxi162Scf01393g00010, Peaxi162Scf00897g00016, Peaxi162Scf00047g00228, Peaxi162Scf00049g02514, Peaxi162Scf00241g00030, Peaxi162Scf00120g01529, Peaxi162Scf00057g00623, Peaxi162Scf00220g00612, Peaxi162Scf00959g00014, Peaxi162Scf00362g00091, Peaxi162Scf00550g00115, Peaxi162Scf00314g00643, Peaxi162Scf00085g00199, Peaxi162Scf00079g02431, Peaxi162Scf00891g00221, Peaxi162Scf00412g00713, Peaxi162Scf00102g01217, Peaxi162Scf00235g00219, Peaxi162Scf00227g00915, Peaxi162Scf00192g00715, Peaxi162Scf00462g00028, Peaxi162Scf00378g00083, Peaxi162Scf01107g00013, Peaxi162Scf00228g00914, Peaxi162Scf00173g00023,
Peaxi162Scf00273g00009, Peaxi162Scf00515g00315, Peaxi162Scf00174g00140, Peaxi162Scf00241g00029, Peaxi162Scf00344g00021, Peaxi162Scf00264g00610, Peaxi162Scf00017g01518, Peaxi162Scf00476g00124, Peaxi162Scf00098g01535, Peaxi162Scf00074g00424, Peaxi162Scf00398g00921, Peaxi162Scf00620g00828, Peaxi162Scf00016g02432, Peaxi162Scf00176g00082, Peaxi162Scf00038g01956, Peaxi162Scf00065g00016, Peaxi162Scf00146g00128, Peaxi162Scf00569g00021, Peaxi162Scf00198g00075, Peaxi162Scf00062g00714, Peaxi162Scf01290g00121, Peaxi162Scf00045g02523, Peaxi162Scf00003g01343, Peaxi162Scf00036g01918, Peaxi162Scf00813g00223,
Peaxi162Scf00457g00017, Peaxi162Scf00220g00015, Peaxi162Scf00367g00073, Peaxi162Scf00004g01519, Peaxi162Scf00287g01716, Peaxi162Scf00402g00940, Peaxi162Scf01007g00005, Peaxi162Scf00818g00123, Peaxi162Scf00544g00919, Peaxi162Scf00789g00529, Peaxi162Scf00147g00185, Peaxi162Scf00159g01029, Peaxi162Scf00201g00425, Peaxi162Scf00065g01533, Peaxi162Scf01350g00016, Peaxi162Scf01221g00029, Peaxi162Scf00022g00096, Peaxi162Scf00374g00318, Peaxi162Scf00274g00082, Peaxi162Scf00358g01210, Peaxi162Scf00016g03349, Peaxi162Scf00240g00129, Peaxi162Scf00942g00312, Peaxi162Scf00135g01011, Peaxi162Scf00103g00097,
Peaxi162Scf00074g00005, Peaxi162Scf00191g00077, Peaxi162Scf00023g00136, Peaxi162Scf01164g00123, Peaxi162Scf00052g02118, Peaxi162Scf00364g00127, Peaxi162Scf00149g00225, Peaxi162Scf00892g00121, Peaxi162Scf00773g00120, Peaxi162Scf00282g00619, Peaxi162Scf00003g04926, Peaxi162Scf00274g00057, Peaxi162Scf00423g00081, Peaxi162Scf00943g00015, Peaxi162Scf00323g00026, Peaxi162Scf00015g00245, Peaxi162Scf00045g01943, Peaxi162Scf00587g00036, Peaxi162Scf01128g00001, Peaxi162Scf00182g00057, Peaxi162Scf00400g00512, Peaxi162Scf00559g00416, Peaxi162Scf00160g00623, Peaxi162Scf00003g01911, Peaxi162Scf00589g00001,
Peaxi162Scf00474g00312, Peaxi162Scf00159g00078, Peaxi162Scf00885g00320, Peaxi162Scf01205g00162, Peaxi162Scf00583g00012, Peaxi162Scf00416g00039, Peaxi162Scf52871g00003, Peaxi162Scf00095g00120, Peaxi162Scf00434g00510, Peaxi162Scf00535g00734, Peaxi162Scf00259g00077, Peaxi162Scf00235g00732, Peaxi162Scf00154g00133, Peaxi162Scf00002g02411, Peaxi162Scf00128g01745, Peaxi162Scf00936t00021, Peaxi162Scf00074g00928, Peaxi162Scf00030g00045, Peaxi162Scf00534g00013, Peaxi162Scf00235g00720, Peaxi162Scf00817g00219, Peaxi162Scf00081t00201, Peaxi162Scf00006g01510, Peaxi162Scf01434g00002, Peaxi162Scf00324g00823,
Peaxi162Scf00069g02235, Peaxi162Scf00009g00321, Peaxi162Scf00439g00528, Peaxi162Scf00288g00109, Peaxi162Scf00091g00518, Peaxi162Scf00065g01123, Peaxi162Scf01044g00232, Peaxi162Scf00154g01149, Peaxi162Scf00281g00094, Peaxi162Scf00681g00218, Peaxi162Scf00515g00518, Peaxi162Scf00362g00643, Peaxi162Scf00318g00002

Regulon: Peaxi162Scf00017g00611 targets
